AGORA2 Mobiluncus curtisii ATCC 51333: Pyrimidine synthesis
Organism: Mobiluncus curtisii ATCC 51333
7 reactions and 10 genes.
Reactions are grouped by the subsystem they have in other AGORA2 strains.

reaction | equation | compartment | EC | gene rule | PMID
ASPCT: aspartate carbamoyltransferase | L-aspartate + Carbamoyl phosphate -> N-Carbamoyl-L-aspartate + H+ + phosphate | cytoplasm | 2.1.3.2 | 887326.3.1753_5.peg | -
DHORTS: Dihydroorotase | (S)-dihydroorotate + H2O <-> N-Carbamoyl-L-aspartate + H+ | cytoplasm | 3.5.2.3 | 887326.3.1752_6.peg | -
DHORD2: dihydoorotic acid dehydrogenase (quinone8) | (S)-dihydroorotate + Ubiquinone-8 -> Orotate + Ubiquinol-8 | cytoplasm | 1.3.5.2 | 887326.3.285_7.peg | -
OROTPT: Orotidine-5-phosphate pyrophosphate phosphoribosyltransferase | Orotate + 5-Phospho-alpha-D-ribose 1-diphosphate -> Orotidine 5-phosphate + Diphosphate | cytoplasm | 2.4.2.10 | 887326.3.61_13.peg | -
OMPDC: Orotidine-5-Phosphate Decarboxylase | H+ + Orotidine 5-phosphate -> CO2 + UMP | cytoplasm | 4.1.1.23 | 887326.3.1751_14.peg | -
DHORD5: dihydroorotic acid (menaquinone-8) | (S)-dihydroorotate + Menaquinone 8 -> Menaquinol 8 + Orotate | cytoplasm | 1.3.5.2 | 887326.3.285_7.peg | -
YUMPS: yUMP synthetase | alpha-D-Ribose 5-phosphate + uracil <-> H2O + Pseudouridine 5-phosphate | cytoplasm | 4.2.1.70 | ((HMPREF0388_RS08000 or WP_036368186.1) and HMPREF0388_RS07210) or unknown genes and HMPREF0388_RS06490 and HMPREF0388_RS05330) | -

Genes: 887326.3.1753_5.peg, 887326.3.285_7.peg, 887326.3.1752_6.peg, 887326.3.1751_14.peg, 887326.3.61_13.peg, HMPREF0388_RS08000, WP_036368186.1, HMPREF0388_RS07210, HMPREF0388_RS06490, HMPREF0388_RS05330